# ONIVA08G17430 targets

Organism: Oryza nivara
Source: PlantRegMap
Method: promoter scan with the factor's binding motif, no further support

Genes with the motif in their promoter (461):
EPlONIG00000000014, EPlONIG00000000035, EPlONIG00000000051, EPlONIG00000000052, EPlONIG00000000107, EPlONIG00000000157, EPlONIG00000000159, EPlONIG00000000246, EPlONIG00000000576, EPlONIG00000000636, EPlONIG00000000656, EPlONIG00000000751, EPlONIG00000000755, EPlONIG00000000796, EPlONIG00000000842, EPlONIG00000001015, EPlONIG00000001072, EPlONIG00000001091, EPlONIG00000001258, EPlONIG00000001348, EPlONIG00000001444, EPlONIG00000001577, EPlONIG00000001627, EPlONIG00000001656, EPlONIG00000001686,
EPlONIG00000001820, ONIVA01G00590, ONIVA01G01460, ONIVA01G03250, ONIVA01G03770, ONIVA01G04480, ONIVA01G05820, ONIVA01G06210, ONIVA01G07000, ONIVA01G07930, ONIVA01G09170, ONIVA01G15590, ONIVA01G15880, ONIVA01G16720, ONIVA01G16900, ONIVA01G18060, ONIVA01G19140, ONIVA01G19500, ONIVA01G19530, ONIVA01G19540, ONIVA01G20100, ONIVA01G20200, ONIVA01G22950, ONIVA01G24070, ONIVA01G25740,
ONIVA01G26440, ONIVA01G27320, ONIVA01G28830, ONIVA01G29110, ONIVA01G32030, ONIVA01G32250, ONIVA01G32680, ONIVA01G33810, ONIVA01G34930, ONIVA01G36600, ONIVA01G36720, ONIVA01G37190, ONIVA01G40860, ONIVA01G41360, ONIVA01G42790, ONIVA01G43350, ONIVA01G44460, ONIVA01G46020, ONIVA01G46170, ONIVA01G46530, ONIVA01G46540, ONIVA01G46760, ONIVA01G50350, ONIVA01G50710, ONIVA01G51320,
ONIVA02G00350, ONIVA02G00820, ONIVA02G01410, ONIVA02G01560, ONIVA02G02140, ONIVA02G02580, ONIVA02G02590, ONIVA02G02680, ONIVA02G02690, ONIVA02G07190, ONIVA02G07990, ONIVA02G08460, ONIVA02G08960, ONIVA02G09620, ONIVA02G09680, ONIVA02G11900, ONIVA02G12200, ONIVA02G12490, ONIVA02G13070, ONIVA02G13270, ONIVA02G13300, ONIVA02G13630, ONIVA02G16720, ONIVA02G16880, ONIVA02G17310,
ONIVA02G17590, ONIVA02G20630, ONIVA02G20850, ONIVA02G21100, ONIVA02G21130, ONIVA02G21190, ONIVA02G22530, ONIVA02G22710, ONIVA02G23700, ONIVA02G24040, ONIVA02G24730, ONIVA02G27860, ONIVA02G30140, ONIVA02G30150, ONIVA02G30420, ONIVA02G30840, ONIVA02G32250, ONIVA02G33530, ONIVA02G35070, ONIVA02G35080, ONIVA02G37000, ONIVA02G37010, ONIVA02G38360, ONIVA02G40010, ONIVA02G40020,
ONIVA02G40060, ONIVA02G40870, ONIVA02G40880, ONIVA03G01580, ONIVA03G01630, ONIVA03G01790, ONIVA03G01850, ONIVA03G02230, ONIVA03G03850, ONIVA03G04370, ONIVA03G07660, ONIVA03G09110, ONIVA03G09750, ONIVA03G11870, ONIVA03G13380, ONIVA03G14750, ONIVA03G15870, ONIVA03G18410, ONIVA03G18580, ONIVA03G18650, ONIVA03G21340, ONIVA03G25070, ONIVA03G26150, ONIVA03G26330, ONIVA03G26430,
ONIVA03G26660, ONIVA03G27210, ONIVA03G28290, ONIVA03G28330, ONIVA03G28380, ONIVA03G28850, ONIVA03G29090, ONIVA03G29200, ONIVA03G30190, ONIVA03G31000, ONIVA03G32090, ONIVA03G35050, ONIVA03G36190, ONIVA03G39160, ONIVA03G41530, ONIVA03G41810, ONIVA03G42600, ONIVA03G42610, ONIVA03G42660, ONIVA04G01050, ONIVA04G01330, ONIVA04G01560, ONIVA04G02180, ONIVA04G02880, ONIVA04G04890,
ONIVA04G05390, ONIVA04G05480, ONIVA04G06930, ONIVA04G07180, ONIVA04G08020, ONIVA04G12280, ONIVA04G13340, ONIVA04G13370, ONIVA04G14170, ONIVA04G14220, ONIVA04G14450, ONIVA04G15290, ONIVA04G15750, ONIVA04G17500, ONIVA04G18190, ONIVA04G20090, ONIVA04G20100, ONIVA04G20410, ONIVA04G21110, ONIVA04G24140, ONIVA04G24400, ONIVA04G28480, ONIVA04G28590, ONIVA04G28820, ONIVA04G28870,
ONIVA05G00570, ONIVA05G01500, ONIVA05G03180, ONIVA05G03590, ONIVA05G04060, ONIVA05G04120, ONIVA05G05970, ONIVA05G07030, ONIVA05G07460, ONIVA05G09170, ONIVA05G10290, ONIVA05G11250, ONIVA05G11880, ONIVA05G11890, ONIVA05G12170, ONIVA05G12270, ONIVA05G12650, ONIVA05G13170, ONIVA05G13260, ONIVA05G13280, ONIVA05G13320, ONIVA05G13990, ONIVA05G14400, ONIVA05G16030, ONIVA05G16340,
ONIVA05G17530, ONIVA05G18080, ONIVA05G18630, ONIVA05G18690, ONIVA05G19990, ONIVA05G21660, ONIVA05G22020, ONIVA05G23160, ONIVA05G23260, ONIVA05G24650, ONIVA05G26810, ONIVA05G27220, ONIVA05G27410, ONIVA05G27550, ONIVA05G27730, ONIVA05G27880, ONIVA05G28470, ONIVA05G29240, ONIVA05G29710, ONIVA06G00720, ONIVA06G01270, ONIVA06G01500, ONIVA06G01700, ONIVA06G01850, ONIVA06G02190,
ONIVA06G02460, ONIVA06G04140, ONIVA06G04150, ONIVA06G04210, ONIVA06G04550, ONIVA06G05120, ONIVA06G05310, ONIVA06G05350, ONIVA06G05490, ONIVA06G06530, ONIVA06G08000, ONIVA06G08410, ONIVA06G09250, ONIVA06G11110, ONIVA06G11290, ONIVA06G12480, ONIVA06G13430, ONIVA06G14910, ONIVA06G15020, ONIVA06G15030, ONIVA06G15310, ONIVA06G15410, ONIVA06G17050, ONIVA06G17320, ONIVA06G17870,
ONIVA06G18410, ONIVA06G19530, ONIVA06G20220, ONIVA06G20550, ONIVA06G20780, ONIVA06G21400, ONIVA06G21440, ONIVA06G24800, ONIVA06G25030, ONIVA06G26710, ONIVA06G27500, ONIVA06G27860, ONIVA06G28390, ONIVA06G30280, ONIVA07G00110, ONIVA07G01590, ONIVA07G02220, ONIVA07G02320, ONIVA07G02460, ONIVA07G04390, ONIVA07G04600, ONIVA07G04700, ONIVA07G05380, ONIVA07G06400, ONIVA07G06500,
ONIVA07G06510, ONIVA07G07070, ONIVA07G07330, ONIVA07G07970, ONIVA07G08820, ONIVA07G08900, ONIVA07G09280, ONIVA07G10710, ONIVA07G11010, ONIVA07G11020, ONIVA07G12690, ONIVA07G13210, ONIVA07G13310, ONIVA07G14340, ONIVA07G14350, ONIVA07G14400, ONIVA07G14920, ONIVA07G17460, ONIVA07G18190, ONIVA07G19200, ONIVA07G21200, ONIVA07G22070, ONIVA07G22470, ONIVA07G22650, ONIVA07G24090,
ONIVA07G25360, ONIVA07G26160, ONIVA08G00640, ONIVA08G00930, ONIVA08G03000, ONIVA08G03570, ONIVA08G03580, ONIVA08G04700, ONIVA08G06150, ONIVA08G06340, ONIVA08G07500, ONIVA08G07590, ONIVA08G09460, ONIVA08G09550, ONIVA08G11430, ONIVA08G12700, ONIVA08G12890, ONIVA08G14440, ONIVA08G15600, ONIVA08G16430, ONIVA08G17030, ONIVA08G19930, ONIVA08G20840, ONIVA08G22970, ONIVA08G23110,
ONIVA08G23200, ONIVA08G23710, ONIVA08G24790, ONIVA08G25740, ONIVA08G25840, ONIVA08G26490, ONIVA08G26500, ONIVA08G26890, ONIVA09G02390, ONIVA09G02440, ONIVA09G02840, ONIVA09G04410, ONIVA09G06380, ONIVA09G06870, ONIVA09G07210, ONIVA09G08630, ONIVA09G08650, ONIVA09G10910, ONIVA09G11010, ONIVA09G12730, ONIVA09G16050, ONIVA09G17330, ONIVA09G18740, ONIVA09G19080, ONIVA09G19770,
ONIVA09G19970, ONIVA09G20820, ONIVA10G00570, ONIVA10G02130, ONIVA10G02210, ONIVA10G02380, ONIVA10G02620, ONIVA10G03820, ONIVA10G04150, ONIVA10G06960, ONIVA10G08260, ONIVA10G08930, ONIVA10G08970, ONIVA10G09220, ONIVA10G09810, ONIVA10G10440, ONIVA10G11020, ONIVA10G12470, ONIVA10G12720, ONIVA10G14480, ONIVA10G14710, ONIVA10G15320, ONIVA10G16830, ONIVA10G17100, ONIVA10G17230,
ONIVA10G17420, ONIVA10G17430, ONIVA10G17520, ONIVA10G19220, ONIVA10G19460, ONIVA10G19610, ONIVA10G19860, ONIVA10G19870, ONIVA10G20220, ONIVA10G20510, ONIVA10G21800, ONIVA11G00270, ONIVA11G00460, ONIVA11G00470, ONIVA11G00480, ONIVA11G00500, ONIVA11G00750, ONIVA11G01050, ONIVA11G01650, ONIVA11G02590, ONIVA11G02600, ONIVA11G03960, ONIVA11G04570, ONIVA11G05560, ONIVA11G05720,
ONIVA11G09050, ONIVA11G10620, ONIVA11G14230, ONIVA11G14260, ONIVA11G14320, ONIVA11G14960, ONIVA11G15290, ONIVA11G17380, ONIVA11G18630, ONIVA11G18670, ONIVA11G18800, ONIVA11G20520, ONIVA11G20530, ONIVA11G21640, ONIVA11G22300, ONIVA11G23400, ONIVA12G00690, ONIVA12G02530, ONIVA12G04470, ONIVA12G06940, ONIVA12G09830, ONIVA12G09900, ONIVA12G10000, ONIVA12G10260, ONIVA12G10620,
ONIVA12G12360, ONIVA12G13580, ONIVA12G13690, ONIVA12G13700, ONIVA12G14330, ONIVA12G15320, ONIVA12G15540, ONIVA12G15920, ONIVA12G16290, ONIVA12G17500, ONIVA12G18010
